Organism: Aestuariibaculum lutulentum L182, genome GCF_032926325.1 (Bacteroidota); 36 of 67 orthologous groups of one pathway present.

- DusA, tRNA-dihydrouridine synthase (COG0042; EC 1.3.1.91): R1X58_RS06265 (WP_240572500.1, 331 aa)
- MiaA, tRNA A37 N6-isopentenylltransferase MiaA (COG0324; EC 2.5.1.75): R1X58_RS15700 (WP_240573319.1, 302 aa)
- MiaB, tRNA A37 methylthiotransferase MiaB (COG0621; EC 2.8.4.3): R1X58_RS01565 (WP_240571565.1, 433 aa), R1X58_RS08635 (WP_240573582.1, 482 aa), R1X58_RS11025 (WP_240572797.1, 443 aa)
- MiaE, tRNA isopentenyl-2-thiomethyl-A37 hydroxylase MiaE (COG4445): R1X58_RS11720 (WP_240572927.1, 193 aa), R1X58_RS13635 (WP_240574011.1, 193 aa)
- TsaB, tRNA A37 threonylcarbamoyladenosine modification protein TsaB (COG1214): R1X58_RS07755 (WP_240575283.1, 225 aa)
- TsaC, tRNA A37 threonylcarbamoyladenosine synthetase subunit TsaC/SUA5/YrdC (COG0009; EC 2.7.7.87): R1X58_RS00365 (WP_240571015.1, 186 aa), R1X58_RS11765 (WP_240572936.1, 206 aa)
- TsaD, tRNA A37 threonylcarbamoyltransferase TsaD (COG0533; EC 2.3.1.234): R1X58_RS11540 (WP_240572892.1, 340 aa)
- TsaE, tRNA A37 threonylcarbamoyladenosine biosynthesis protein TsaE (COG0802): R1X58_RS14190 (WP_240574995.1, 134 aa)
- TrmB, tRNA G46 N7-methylase TrmB (COG0220; EC 2.1.1.33): R1X58_RS04285 (WP_240572119.1, 224 aa)
- TrmD, tRNA G37 N-methylase TrmD (COG0336; EC 2.1.1.228): R1X58_RS00100 (WP_240573438.1, 225 aa)
- MnmA, tRNA U34 2-thiouridine synthase MnmA/TrmU, contains the PP-loop ATPase domain (COG0482; EC 2.8.1.13): R1X58_RS15760 (WP_240573331.1, 395 aa)
- MnmC, tRNA U34 5-methylaminomethyl-2-thiouridine-forming methyltransferase MnmC (COG4121; EC 2.1.1.61): R1X58_RS00575 (WP_240571134.1, 226 aa)
- MnmE, tRNA U34 5-carboxymethylaminomethyl modifying GTPase MnmE/TrmE (COG0486): R1X58_RS12990 (WP_240574510.1, 465 aa)
- MnmG, tRNA U34 5-carboxymethylaminomethyl modifying enzyme MnmG/GidA (COG0445): R1X58_RS06020 (WP_240572454.1, 623 aa)
- PcnB, tRNA nucleotidyltransferase/poly(A) polymerase (COG0617; EC 2.7.7.72): R1X58_RS00370 (WP_240571018.1, 473 aa)
- QueA, S-adenosylmethionine:tRNA-ribosyltransferase-isomerase (queuine synthetase) (COG0809; EC 2.4.99.17): R1X58_RS08480 (WP_240573612.1, 349 aa)
- QueD, 6-pyruvoyl-tetrahydropterin synthase (COG0720; EC 4.1.2.50): R1X58_RS01750 (WP_240571619.1, 136 aa), R1X58_RS06645 (WP_240572571.1, 150 aa)
- QueE, 7-carboxy-7-deazaguanine synthase NrdG/QueE (COG0602; EC:4.3.99.3): R1X58_RS10095 (WP_240574890.1, 209 aa)
- QueG, Epoxyqueuosine reductase QueG (queuosine biosynthesis) (COG1600; EC 1.17.99.6): R1X58_RS07635 (WP_240575246.1, 308 aa)
- Gcd14, tRNA A58 N-methylase Trm61 (COG2519; EC 2.1.1.220): R1X58_RS01400 (WP_240571507.1, 209 aa)
- SpoU, tRNA G18 (ribose-2'-O)-methylase SpoU (COG0566; EC 2.1.1.34): R1X58_RS01015 (WP_240571354.1, 265 aa), R1X58_RS02955 (WP_240571863.1, 245 aa), R1X58_RS07940 (WP_240573768.1, 179 aa), R1X58_RS09650 (WP_240574706.1, 240 aa), R1X58_RS11240 (WP_240572838.1, 217 aa), R1X58_RS11495 (WP_240572884.1, 151 aa), R1X58_RS11520 (WP_317292976.1, 169 aa)
- TadA, tRNA(Arg) A34 adenosine deaminase TadA (COG0590; EC 3.5.4.33): R1X58_RS07325 (WP_240575173.1, 149 aa)
- RluF, tRNA(Tyr)-35 pseudouridylate synthase RluF (COG1187): R1X58_RS03380 (WP_240571943.1, 291 aa), R1X58_RS10065 (WP_240574884.1, 271 aa), R1X58_RS10665 (WP_240572729.1, 192 aa)
- Tgt, Queuine/archaeosine tRNA-ribosyltransferase (COG0343; EC 2.4.2.29): R1X58_RS00220 (WP_240570959.1, 376 aa)
- TilS, tRNA(Ile)-lysidine synthase TilS/MesJ or tRNA-C32 2-thiocytidine synthase TtcA (COG0037; EC 6.3.4.19;EC 2.8.1.-): R1X58_RS15455 (WP_240573269.1, 441 aa)
- Trm4, tRNA-C34 or C48 C5-methylase Trm4/Trm9 (COG0144; EC:2.1.1.229;EC 2.1.1.-): R1X58_RS10960 (WP_240572784.1, 404 aa)
- TrmA, tRNA/tmRNA/rRNA uracil-C5-methylase, TrmA/RlmC/RlmD family (COG2265; EC 2.1.1.35;EC 2.1.1.189;EC 2.1.1.190): R1X58_RS14795 (WP_240573131.1, 469 aa)
- Dcm, tRNA-C38 C5-methylase DNMT2/TRDMT1 (COG0270; EC 2.1.1.204): R1X58_RS02130 (WP_240571714.1, 384 aa), R1X58_RS05195 (WP_240572298.1, 976 aa)
- CmoB, tRNA-U34 carboxymethyltransferase CmoB (COG0500; EC 2.5.1.-): R1X58_RS11425 (WP_240572871.1, 192 aa)
- CmoM, tRNA-U34 5-carboxymethoxyuridine methylase CmoM (COG2227; EC:2.1.1.-): R1X58_RS01930 (WP_240571665.1, 234 aa), R1X58_RS01995 (WP_240571685.1, 245 aa), R1X58_RS06015 (WP_240572453.1, 288 aa), R1X58_RS09930 (WP_240574817.1, 266 aa), R1X58_RS14835 (WP_240573145.1, 243 aa)
- TapT, tRNA-U47 aminocarboxypropyltransferase TapT (COG1187; EC:2.5.1.25): R1X58_RS03380 (WP_240571943.1, 291 aa), R1X58_RS10065 (WP_240574884.1, 271 aa), R1X58_RS10665 (WP_240572729.1, 192 aa)
- TrmN6, tRNA1(Val) A37 N6-methylase TrmN6 (COG4123; EC 2.1.1.223): R1X58_RS04225 (WP_240572107.1, 241 aa)
- TrmR, tRNA 5-hydroxyU34 O-methylase TrmR/YrrM (COG4122; EC 2.1.1.-): R1X58_RS01535 (WP_240571554.1, 254 aa), R1X58_RS09880 (WP_240574794.1, 213 aa)
- Trm14, tRNA-G6 N2-methylase Trm14 (COG0116; EC 2.1.1.256): R1X58_RS14830 (WP_240573143.1, 385 aa)
- TruA, tRNA-U38,U39,U40 pseudouridine synthase TruA (COG0101; EC 5.4.99.12): R1X58_RS00910 (WP_240571314.1, 247 aa), R1X58_RS14085 (WP_240574974.1, 258 aa)
- TruB, tRNA-U55 pseudouridine synthase TruB (COG0130; EC 5.4.99.25): R1X58_RS04455 (WP_240572152.1, 233 aa)
Not found in this genome: TcdA (COG1179), Bud32 (COG3642), Pcc1 (COG2892), Trm11 (COG1041), QueC (COG0603), QueFC (COG0780), CCA1 (COG1746), Cgi121 (COG1617), Pus10 (COG1258), SEN2 (COG1676), SelU (COG2603), Tan1 (COG1818), Thg1 (COG4021), TiaS (COG1571), TmcA (COG1444), TmcAL (COG1323), Trl1 (COG5324), Trm5 (COG2520), Trm7 (COG0293), TrmFO (COG1206), TrmJ (COG0565), TrmK (COG2384), TrmL (COG0219), TrmO (COG1720), TrmY (COG1901), Trm1 (COG1867), Trm10 (COG2419), TruD (COG0585), Tyw1 (COG0731), Tyw3 (COG1590),  (COG2117)

Pathway or system: tRNA modification.
